Organism: Balaenoptera musculus. Proteins placed by automatic annotation (unreviewed entries).

Member: glucosylceramidase (EC 3.2.1.45); galactosylceramidase (EC 3.2.1.46). Genes: GBA (A0A8B8YLM9)
  a beta-D-glucosyl-(1<->1')-N-acylsphing-4-enine + H2O = an N-acylsphing-4-enine + D-glucose [RHEA:13269]
  a beta-D-galactosyl-(1<->1')-N-acylsphing-4-enine + cholesterol = cholesteryl 3-beta-D-galactoside + an N-acylsphing-4-enine [RHEA:70235]
  cholesteryl 3-beta-D-glucoside + H2O = cholesterol + D-glucose [RHEA:11956]
  1-(beta-D-galactosyl)-N-dodecanoylsphing-4-enine + cholesterol = cholesteryl 3-beta-D-galactoside + N-dodecanoylsphing-4-enine [RHEA:70255]
  beta-D-glucosyl-N-(9Z-octadecenoyl)-sphing-4E-enine + cholesterol = N-(9Z-octadecenoyl)-sphing-4-enine + cholesteryl 3-beta-D-glucoside [RHEA:58324]
  a beta-D-galactosyl-(1<->1')-N-acylsphing-4-enine + H2O = D-galactose + an N-acylsphing-4-enine [RHEA:14297]
  a beta-D-glucosyl-(1<->1')-N-acylsphing-4-enine + cholesterol = cholesteryl 3-beta-D-glucoside + an N-acylsphing-4-enine [RHEA:58264]
  beta-D-glucosyl-(1<->1)-N-octadecanoylsphing-4-enine + cholesterol = cholesteryl 3-beta-D-glucoside + N-octadecanoylsphing-4-enine [RHEA:70311]
  beta-D-xylosyl-(1<->1')-N-(9Z-octadecenoyl)-sphing-4-enine + cholesterol = cholesteryl 3-beta-D-xyloside + N-(9Z-octadecenoyl)-sphing-4-enine [RHEA:70251]
  beta-D-glucosyl-N-octanoylsphing-4E-enine + cholesterol = N-octanoylsphing-4-enine + cholesteryl 3-beta-D-glucoside [RHEA:70303]
  beta-D-glucosyl-(1<->1')-N-(15Z-tetracosenoyl)-sphing-4-enine + cholesterol = N-(15Z-tetracosenoyl)-sphing-4-enine + cholesteryl 3-beta-D-glucoside [RHEA:70315]
  a beta-D-xylosyl-(1<->1')-N-acylsphing-4-enine + cholesterol = cholesteryl 3-beta-D-xyloside + an N-acylsphing-4-enine [RHEA:70239]
  beta-D-glucosyl-N-dodecanoylsphing-4-enine + cholesterol = N-dodecanoylsphing-4-enine + cholesteryl 3-beta-D-glucoside [RHEA:70307]
Member: ferredoxin--NAD(P)(+) reductase (naphthalene dioxygenase ferredoxin-specific) (EC 1.18.1.7); ferredoxin--NADP(+) reductase (EC 1.18.1.2); adrenodoxin-NADP(+) reductase (EC 1.18.1.6). Genes: FDXR (A0A8B8WAR8)
  2 reduced [2Fe-2S]-[ferredoxin] + NADP(+) + H(+) = 2 oxidized [2Fe-2S]-[ferredoxin] + NADPH [RHEA:20125]
  2 reduced [adrenodoxin] + NADP(+) + H(+) = 2 oxidized [adrenodoxin] + NADPH [RHEA:42312]
Member: cholesterol monooxygenase (side-chain-cleaving) (EC 1.14.15.6). Genes: LOC118890390 (A0A8B8WPB5)
  6 reduced [adrenodoxin] + cholesterol + 3 O2 + 6 H(+) = 4-methylpentanal + pregnenolone + 6 oxidized [adrenodoxin] + 4 H2O [RHEA:35739]
  (20R,22R)-20,22-dihydroxycholesterol + 2 reduced [adrenodoxin] + O2 + 2 H(+) = 4-methylpentanal + pregnenolone + 2 oxidized [adrenodoxin] + 2 H2O [RHEA:34343]
  2 reduced [adrenodoxin] + cholesterol + O2 + 2 H(+) = (22R)-hydroxycholesterol + 2 oxidized [adrenodoxin] + H2O [RHEA:34335]
Member. Genes: STAR (A0A8C0DXN3)
  cholesterol(in) = cholesterol(out) [RHEA:39747]
Member: adrenodoxin-NADP(+) reductase (EC 1.18.1.6). Genes: FDXR (A0A8B8WAT4)
  2 reduced [adrenodoxin] + NADP(+) + H(+) = 2 oxidized [adrenodoxin] + NADPH [RHEA:42312]
Member: adrenodoxin-NADP(+) reductase (EC 1.18.1.6); ferredoxin--NAD(P)(+) reductase (naphthalene dioxygenase ferredoxin-specific) (EC 1.18.1.7); ferredoxin--NADP(+) reductase (EC 1.18.1.2). Genes: FDXR (A0A8B8WCJ7)
  2 reduced [adrenodoxin] + NADP(+) + H(+) = 2 oxidized [adrenodoxin] + NADPH [RHEA:42312]
  2 reduced [2Fe-2S]-[ferredoxin] + NADP(+) + H(+) = 2 oxidized [2Fe-2S]-[ferredoxin] + NADPH [RHEA:20125]
Member: galactosylceramidase (EC 3.2.1.46); glucosylceramidase (EC 3.2.1.45). Genes: GBA (A0A8B8YIJ5)
  1-(beta-D-galactosyl)-N-dodecanoylsphing-4-enine + cholesterol = cholesteryl 3-beta-D-galactoside + N-dodecanoylsphing-4-enine [RHEA:70255]
  beta-D-glucosyl-N-(9Z-octadecenoyl)-sphing-4E-enine + cholesterol = N-(9Z-octadecenoyl)-sphing-4-enine + cholesteryl 3-beta-D-glucoside [RHEA:58324]
  a beta-D-galactosyl-(1<->1')-N-acylsphing-4-enine + cholesterol = cholesteryl 3-beta-D-galactoside + an N-acylsphing-4-enine [RHEA:70235]
  a beta-D-galactosyl-(1<->1')-N-acylsphing-4-enine + H2O = D-galactose + an N-acylsphing-4-enine [RHEA:14297]
  cholesteryl 3-beta-D-glucoside + H2O = cholesterol + D-glucose [RHEA:11956]
  a beta-D-glucosyl-(1<->1')-N-acylsphing-4-enine + H2O = an N-acylsphing-4-enine + D-glucose [RHEA:13269]
  a beta-D-glucosyl-(1<->1')-N-acylsphing-4-enine + cholesterol = cholesteryl 3-beta-D-glucoside + an N-acylsphing-4-enine [RHEA:58264]
  beta-D-glucosyl-N-octanoylsphing-4E-enine + cholesterol = N-octanoylsphing-4-enine + cholesteryl 3-beta-D-glucoside [RHEA:70303]
  beta-D-glucosyl-(1<->1')-N-(15Z-tetracosenoyl)-sphing-4-enine + cholesterol = N-(15Z-tetracosenoyl)-sphing-4-enine + cholesteryl 3-beta-D-glucoside [RHEA:70315]
  a beta-D-xylosyl-(1<->1')-N-acylsphing-4-enine + cholesterol = cholesteryl 3-beta-D-xyloside + an N-acylsphing-4-enine [RHEA:70239]
  beta-D-xylosyl-(1<->1')-N-(9Z-octadecenoyl)-sphing-4-enine + cholesterol = cholesteryl 3-beta-D-xyloside + N-(9Z-octadecenoyl)-sphing-4-enine [RHEA:70251]
  beta-D-glucosyl-(1<->1)-N-octadecanoylsphing-4-enine + cholesterol = cholesteryl 3-beta-D-glucoside + N-octadecanoylsphing-4-enine [RHEA:70311]
  beta-D-glucosyl-N-dodecanoylsphing-4-enine + cholesterol = N-dodecanoylsphing-4-enine + cholesteryl 3-beta-D-glucoside [RHEA:70307]

Pathway: cholesterol metabolism (steroid metabolism) in Balaenoptera musculus.
